One subsystem of phaeogem Laminaria digitata MALE, a genome-scale metabolic model of Laminaria digitata: 4 reactions and 11 genes.

reaction | equation | compartment | EC | gene rule | PMID
2-oxo-2H-pyran-4,6-dicarboxylate lactonohydrolase | H2O + 2-pyrone-4,6-dicarboxylate -> (1E)-4-oxobut-1-ene-1,2,4-tricarboxylate + H+ | cytosol | - | (L_digitata_M_contig97697_1_1) or (L_digitata_M_contig98855_1_1) | -
4-oxalomesaconate keto---enol-isomerase | (1E)-4-oxobut-1-ene-1,2,4-tricarboxylate <-> (1E,3E)-4-hydroxybuta-1,3-diene-1,2,4-tricarboxylate | cytosol | - | (L_digitata_M_contig46076_1_1) or (L_digitata_M_contig150316_1_1) | -
rxn03050 | 2-hydroxy-4-oxobutane-1,2,4-tricarboxylate <-> H2O + (1E,3E)-4-hydroxybuta-1,3-diene-1,2,4-tricarboxylate | cytosol | - | (L_digitata_M_contig152363_1_1) or (L_digitata_M_contig72242_2_1) or (L_digitata_M_contig112658_1_1) | -
4-Hydroxy-4-carboxymethyl-2-oxoglutarate pyruvate-lyase | 2-hydroxy-4-oxobutane-1,2,4-tricarboxylate <-> pyruvate + oxaloacetate | cytosol | - | (L_digitata_M_contig152421_1_1 and L_digitata_M_contig100229_1_1 and L_digitata_M_contig17605_2_1) or (L_digitata_M_contig27942_1_1) | -

Genes: L_digitata_M_contig97697_1_1, L_digitata_M_contig98855_1_1, L_digitata_M_contig152363_1_1, L_digitata_M_contig72242_2_1, L_digitata_M_contig112658_1_1, L_digitata_M_contig152421_1_1, L_digitata_M_contig100229_1_1, L_digitata_M_contig17605_2_1, L_digitata_M_contig27942_1_1, L_digitata_M_contig46076_1_1, L_digitata_M_contig150316_1_1

Subsystem: gallate degradation II